Organism: Azomonas agilis. Proteins placed by automatic annotation (unreviewed entries).

Member: dTDP-4-dehydrorhamnose reductase (EC 1.1.1.133). Genes: LX59_02909 (A0A562HZX8), LX59_00181 (A0A562J375)
  dTDP-beta-L-rhamnose + NADP(+) = dTDP-4-dehydro-beta-L-rhamnose + NADPH + H(+) [RHEA:21796]

Pathway: LPS O-antigen biosynthesis (bacterial outer membrane biogenesis) in Azomonas agilis.
